Organism: Mus musculus (translated from human by orthology)

Regulation collected from pathway and interaction resources:
Ikbkb inhibits (majority of sources) or activates [this gene product] [BEL-Large-Corpus, BioGRID, Cui2007, DIP, HINT, HPRD, HPRD-phos, InnateDB, IntAct, KEGG, Macrophage, NCI-PID, NetPath, PhosphoPoint, PhosphoSite, REACH, RLIMS-P, Reactome, SIGNOR, SPIKE, Sparser, TCRcuration, Wang, iPTMnet, phosphoELM; PMID 15217903, 15919917, 18202307, 18375836, 18539148, 18593939, 18981174, 25595906, 9891086, 14743216, 19196987, 21423167, 10085062, 10320352, 10527519, 10807933, 10889159, 11080499, 11158290, 11368781, 11527961, 12054687, 12411322, 12429743, 12486103, 12624112, 12709429, 12943667, 15125833, 15125834, 15456896, 15574499, 15856023, 16126728, 16286467, 16319058, 16365431, 16611882, 16737960, 16818647, 16888014, 17079871, 17363905, 18519641, 18723677, 19345327, 19959994, 20434986, 20449947, 21399639, 21765415, 22037600, 22904686, 22990857, 23816567, 24469399, 24611898, 24912152, 25759022, 26221961, 26740240, 26802121, 27497262, 28214532, 29650758, 29958295, 30254148, 35918322, 9346485, 9520446, 9689078, 9721103, 9751059, 9914500, 10723127, 8601309, 9214631, 16291755, 15024091, 16023083, 10398585, 10421793, 10783893, 12138192, 12403772, 16007147, 7796813, 8657102, 10195894, 10329646, 10602462, 10723801, 10880512, 11087742, 12514169, 12949498, 15145317, 15214841, 15218526, 15371334, 15836773, 16153868, 16177806, 16285893, 16493424, 16495515, 16793322, 16846590, 16965765, 16970925, 17072322, 17468758, 17561400, 17706453, 17965022, 7739562, 7862124, 7878466, 14636585, 10882136, 11356195, 11815618, 11858955, 11923072, 14751757, 15210742, 17322026, 17615396, 17693123, 18657515, 20001801, 21490922, 22579987, 22953243, 23328071, 23707515, 23970940, 24386391, 24586253, 24911653, 25082354, 25133483, 25753787, 27682876, 28086098, 28107677, 29139553, 33348917, 33375283, 33838472, 9271416, 9346241, 9632633, 21232017, 17145710, 10593898, 12791687, 15084594, 17047224, 23109003, 29145629, 9135156, 9252186, 9315679, 9346484]
Chuk inhibits (majority of sources) or activates [this gene product] [BEL-Large-Corpus, BioGRID, CancerCellMap, Cui2007, HINT, HPRD, InnateDB, IntAct, KEGG, Macrophage, NetPath, PhosphoPoint, PhosphoSite, REACH, RLIMS-P, Reactome, SIGNOR, SPIKE, Sparser, TCRcuration, Wang, dbPTM, iPTMnet, phosphoELM; PMID 16219905, 16493072, 17053167, 17379600, 18074035, 18501560, 9252186, 9244310, 10066434, 10074115, 10085062, 10094049, 10469655, 10527519, 10733566, 11042193, 11080499, 11095741, 11113112, 11313968, 11527961, 11809792, 11940602, 12054687, 12138192, 12190313, 12411322, 12486103, 12624112, 12637324, 12730857, 14743216, 15310755, 15389589, 15590691, 15670770, 15856023, 15922746, 16286467, 16319058, 16354686, 17363905, 17384642, 18003900, 18519641, 18922877, 19959994, 20133937, 20434986, 20449947, 20932476, 21765415, 23602409, 24270572, 29958295, 33961781, 35918322, 9346485, 9520446, 9689078, 9721103, 9751059, 9891086, 9914500, 12626540, 16023083, 16737960, 10398585, 10421793, 10723127, 10783893, 12403772, 16007147, 7796813, 8601309, 8657102, 9214631, 10195894, 10329646, 10602462, 10723801, 10880512, 11087742, 12514169, 15145317, 15371334, 15836773, 16153868, 16177806, 16493424, 16965765, 17468758, 17706453, 17965022, 7739562, 7862124, 7878466, 14636585, 10882136, 11858955, 11923072, 14751757, 15210742, 20484017, 21490922, 22953243, 23970940, 25133483, 26930276, 27682876, 28107677, 32457070, 33348917, 9346241, 9509763, 9632633, 17145710, 10593898, 15084594, 23109003, 29145629, 9135156, 9315679, 10329681]
Rela (Transcription factor p65) inhibits [this gene product] [BioGRID, CancerCellMap, Cui2007, DIP, HINT, HPRD, InnateDB, IntAct, Lit-BM-17, MPPI, Macrophage, NetPath, REACH, SPIKE, Wang; PMID 10066434, 10085161, 11231305, 27923823, 30213788, 7628694, 7878004, 8978697, 9057089, 10581242, 11571291, 11801607, 14685242, 14743216, 9426183, 9573251, 9738011, 17003112, 17301240, 10498867, 11533489, 12419806, 12820969, 12927781, 14690596, 15024091, 15125834, 15226358, 15671248, 15722553, 15799966, 15845455, 16094386, 16209943, 16226509, 16280327, 16683270, 16951195, 17612295, 18045535, 18276832, 19020113, 21217772, 21399639, 22081069, 23563313, 23850221, 24457201, 24634218, 25609694, 26496610, 29734393, 33961781, 35271311, 8887627, 8887633, 9135156, 9405619, 9694722, 9751059, 9865693, 15657065, 8139561, 8246997, 9566883, 10329681, 1340770, 21719482, 9990853, 21988832, 11020244, 11287411, 11313474, 16105840, 19219072, 20065107, 20797629, 20980497, 22022389, 24248593, 25520503, 25759022, 26186194, 26463447, 26476452, 7739549, 8657102, 9572494, 10837071, 15145317, 15214841, 15371334, 16493424, 16846590, 16970925, 17561400, 7479848, 7479976, 7831327, 7862124, 10391945, 10969074, 14636585, 33731692, 17145710]
Rps6ka1 activates [this gene product] [HINT, HPRD, HPRD-phos, Macrophage, PhosphoPoint, PhosphoSite, REACH, RLIMS-P, SIGNOR, SPIKE, Sparser, iPTMnet, phosphoELM; PMID 9214631, 9261139, 9914500, 10723127, 8601309, 9721103, 10398585, 12138192, 12403772, 16007147, 7796813, 8657102, 11821415, 15073170, 16410802, 10096573, 10722693, 10754328, 10764587, 10882136, 11057907, 11266466, 11297557, 11350057, 11502888, 11706022, 11724787, 11752211, 11753679, 12060665, 12068083, 12085227, 12368228, 12419817, 12432072, 12444159, 12527907, 12759443, 14523047, 15128824, 15695387, 15843586, 15856023, 16207329, 16477006, 16619039, 16920985, 17533369, 18453612, 18718914, 18957422, 20385620, 20696840, 20932475, 20966071, 21177808, 21460857, 21700900, 21816815, 27053111, 27254276, 27528614, 28877472, 29050234, 31972002, 32416562, 33762327, 33876201, 33941613, 34030642, 34558646, 34965427, 7479976, 7739562, 7878466, 8550590, 8649784, 9252186, 9351830, 9707608, 9724653, 9734360, 9990852, 10411321, 11152962, 16189514]
Nfkb1 (Nuclear factor NF-kappa-B p105 subunit) activates [this gene product] [ACSN, BioGRID, CancerCellMap, Cui2007, DIP, HINT, HPRD, InnateDB, IntAct, KEGG, Lit-BM-17, Macrophage, NetPath, SPIKE, Wang; PMID 1829648, 8096091, 16210649, 7891711, 8631829, 10655476, 11571291, 9426183, 9738011, 14743216, 17003112, 26496610, 33961781, 35271311, 8887676, 9135156, 9865693, 9865694, 9566883, 10329681, 1340770, 21719482, 9315679, 21988832, 11020244, 11313474, 20237821, 20558726, 20980497, 25609649, 26186194, 7739549, 9572494, 10497169, 10837071, 15145317, 15214841, 15371334, 15836773, 16493424, 16513645, 16846590, 16970925, 17561400, 7479848, 7479976, 7628694, 7831327, 7862124, 7867065, 8657102, 9597130, 17145710]
Ikbkg (NF-kappa-B essential modulator) activates [this gene product] [BioGRID, Cui2007, HINT, HPRD, InnateDB, IntAct, Macrophage, NetPath, PhosphoSite, REACH, SPIKE, Sparser, Wang, iPTMnet, phosphoELM; PMID 11064457, 11830587, 14743216, 15670770, 15749833, 15870263, 16126728, 16319058, 16603398, 16818647, 17363973, 18519641, 18617513, 18957422, 19959994, 21217772, 21811235, 21896478, 23732909, 26496610, 26865630, 32246052, 24369075, 10195894, 10329646, 10602462, 10723801, 10880512, 11087742, 12514169, 15145317, 15371334, 15836773, 16153868, 16177806, 16493424, 16965765, 17468758, 17706453, 17965022, 7739562, 7796813, 7862124, 7878466, 8657102, 18207244, 22435544, 17145710]
Btrc (F-box/WD repeat-containing protein 1A) inhibits [this gene product] [ACSN, BioGRID, HINT, HPRD, InnateDB, LMPID, Lit-BM-17, Macrophage, NCI-PID, NRF2ome, NetPath, SPIKE, Wang; PMID 10066435, 9859996, 17319651, 10075690, 10644755, 10713156, 11027288, 11158290, 12482991, 19053519, 19933270, 20353940, 20638939, 20851351, 24464578, 24912152, 27001857, 32051583, 9990852, 9990853, 10437795, 11850407, 10230406, 10497169, 20558726, 20797629, 22022389, 22388891, 22590978, 25190485, 25900982, 10072378, 10338206, 16189514]
Ikbke (Inhibitor of nuclear factor kappa-B kinase subunit epsilon) inhibits (majority of sources) or activates [this gene product] [BEL-Large-Corpus, HINT, HPRD, InnateDB, PhosphoPoint, PhosphoSite, REACH, RLIMS-P, SIGNOR, SPIKE, Sparser, Wang, dbPTM, iPTMnet, phosphoELM; PMID 10421793, 16888014, 19380580, 20449947, 10398585, 10783893, 12138192, 12403772, 16007147, 7796813, 8601309, 8657102, 9721103, 10740266, 10882136, 11312120, 11815618, 15939554, 16199137, 18794072, 25133483, 20717897, 21171089, 21872579, 10329681]
Csnk2a1 (Casein kinase II subunit alpha) inhibits (majority of sources) or activates [this gene product] [HPRD, HPRD-phos, InnateDB, KEGG, PhosphoNetworks, PhosphoPoint, PhosphoSite, RLIMS-P, SIGNOR, Wang, iPTMnet, phosphoELM; PMID 10398585, 8622692, 10421793, 10723127, 10783893, 12138192, 12167702, 12403772, 16007147, 7796813, 8601309, 8657102, 8668171, 9214631, 9721103, 11673497, 8657113]
Csnk2a2 (Casein kinase II subunit alpha') inhibits [this gene product] [HPRD, Macrophage, NetworKIN, PhosphoPoint, PhosphoSite, Wang, phosphoELM; PMID 10398585, 10421793, 10723127, 10783893, 12138192, 12403772, 16007147, 17570479, 7796813, 8601309, 8622692, 8657102, 9214631, 9721103, 14580335, 16410802, 9724653]
Fbxw11 (F-box/WD repeat-containing protein 11) inhibits [this gene product] [ACSN, CancerCellMap, HINT, HPRD, InnateDB, IntAct, NRF2ome, NetPath, SIGNOR, SPIKE, Wang; PMID 10066435, 9859996, 10644755, 10230406, 12165731, 12482991, 14743216, 17698585, 18723677, 24912152, 27565346, 33961781, 36608670, 7479976, 9990853, 16189514]
Tbk1 (Serine/threonine-protein kinase TBK1) inhibits (majority of sources) or activates [this gene product] [CancerCellMap, HINT, HPRD, HPRD-phos, InnateDB, PhosphoPoint, PhosphoSite, SIGNOR, Wang, iPTMnet, phosphoELM; PMID 10783893, 10990461, 19380580, 20449947, 8601309, 9721103, 10398585, 10421793, 12138192, 12403772, 16007147, 7796813, 8657102, 11815618]
Map3k14 (Mitogen-activated protein kinase kinase kinase 14) acts on [this gene product] [HPRD, PhosphoSite, iPTMnet, phosphoELM; PMID 10398585, 10421793, 10723127, 10783893, 12138192, 12403772, 16007147, 7796813, 8601309, 8657102, 9214631, 9721103, 9707608]
Src (Proto-oncogene tyrosine-protein kinase Src) inhibits (majority of sources) or activates [this gene product] [CancerCellMap, HINT, HPRD, HPRD-phos, InnateDB, Li2012, NCI-PID, NetPath, PhosphoPoint, PhosphoSite, REACH, RLIMS-P, SIGNOR, SPIKE, Sparser, Wang, iPTMnet, phosphoELM; PMID 9792645, 12429743, 33961781, 8797825, 12432072, 14991073, 18675321, 21459462, 24101387, 24216290, 24637265, 25671697, 34459125]
Ripk2 (Receptor-interacting serine/threonine-protein kinase 2) acts on [this gene product] [Macrophage; PMID 10195894, 10329646, 10880512, 11087742, 12514169, 16493424, 17965022, 7739562, 7796813, 7862124, 7878466, 8657102]
Eif2ak2 (Interferon-induced, double-stranded RNA-activated protein kinase) inhibits [this gene product] [HPRD, HPRD-phos, PhosphoNetworks, PhosphoPoint, PhosphoSite, RLIMS-P, SIGNOR, iPTMnet, phosphoELM; PMID 10723127, 8601309, 9214631, 9721103, 10398585, 12138192, 12403772, 16007147, 7796813, 8657102]
Map3k7 (Mitogen-activated protein kinase kinase kinase 7) acts on [this gene product] [Macrophage; PMID 10195894, 11087742, 12514169, 16493424, 17965022, 7739562, 7796813, 7862124, 7878466, 8657102]
Nod2 (Nucleotide-binding oligomerization domain-containing protein 2) acts on [this gene product] [Macrophage; PMID 10195894, 11087742, 12514169, 16493424, 17965022, 7739562, 7796813, 7862124, 7878466, 8657102]
Traf6 (TNF receptor-associated factor 6) activates [this gene product] [Macrophage, Wang; PMID 10195894, 11087742, 12514169, 16493424, 17965022, 7739562, 7796813, 7862124, 7878466, 8657102]
Nod1 (Nucleotide-binding oligomerization domain-containing protein 1) acts on [this gene product] [Macrophage; PMID 10195894, 10329646, 10880512, 16493424, 7739562, 7796813, 7862124, 7878466, 8657102]
Tnf (Tumor necrosis factor) inhibits [this gene product] [REACH, Sparser, Wang; PMID 20460401, 24083678, 24349153, 24386331, 25215581, 25888769, 29088783, 29748881, 9363938]
Skp1 (S-phase kinase-associated protein 1) activates (majority of sources) or inhibits [this gene product] [ACSN, CancerCellMap, HINT, HPRD, InnateDB, KEGG-MEDICUS, NetPath, SPIKE, Wang; PMID 10066435, 9859996, 14743216, 10230406, 24912152, 9990852, 9990853, 17145710]
Ube2n (Ubiquitin-conjugating enzyme E2 N) acts on [this gene product] [Macrophage; PMID 11087742, 12514169, 17965022, 7739562, 7796813, 7862124, 7878466, 8657102]
Cul1 (Cullin-1) inhibits [this gene product] [ACSN, CancerCellMap, HINT, HPRD, InnateDB, NetPath, SPIKE, Wang; PMID 10066435, 9859996, 14743216, 17914462, 10713156, 9990852, 17145710]
Lck (Proto-oncogene tyrosine-protein kinase LCK) inhibits (majority of sources) or activates [this gene product] [HPRD, HPRD-phos, NCI-PID, NetworKIN, PhosphoNetworks, PhosphoPoint, PhosphoSite, SIGNOR, Wang, iPTMnet, phosphoELM; PMID 12429743, 8797825, 9792645, 12432072, 17570479, 14534291]
Nfkbib (NF-kappa-B inhibitor beta) acts on [this gene product] [CancerCellMap, HINT, HPRD, NetPath, REACH, SPIKE, Wang; PMID 14743216, 22081069, 33961781, 14636585, 9529147, 17145710]
Csnk2b (Casein kinase II subunit beta) inhibits [this gene product] [HINT, InnateDB, Macrophage, Wang; PMID 10398585, 10764587, 14580335, 16410802, 9724653]
Mapk14 (Mitogen-activated protein kinase 14) inhibits [this gene product] [Macrophage, NCI-PID, Wang; PMID 14580335, 16410802, 9724653, 8622692, 8668171]
Rps6ka3 (Ribosomal protein S6 kinase alpha-3) inhibits [this gene product] [HPRD, NetworKIN, PhosphoSite, REACH, SIGNOR, Sparser, iPTMnet, phosphoELM; PMID 17570479, 20385620, 23936765, 26253302, 28314444]
Ube2e3 (Ubiquitin-conjugating enzyme E2 E3) activates [this gene product] [HINT, HPRD, InnateDB, SIGNOR, SPIKE; PMID 10582246, 9409737, 9734360, 10187858, 16713569]
Arrb1 activates [this gene product] [Cui2007, HINT, HPRD, InnateDB, Lit-BM-17, SPIKE, Wang; PMID 15125834, 15173580, 19879840, 16189514]
Map3k1 activates [this gene product] [BEL-Large-Corpus, REACH, Sparser, Wang; PMID 16681998, 9008162, 9363938, 9689078]
Mavs (Mitochondrial antiviral-signaling protein) acts on [this gene product] [Macrophage; PMID 16153868, 16177806, 17468758, 17706453]
Ptpn13 activates (majority of sources) or inhibits [this gene product] [BioGRID, DEPOD, HINT, HPRD, InnateDB, SIGNOR, SPIKE, Wang; PMID 9882613, 11106428, 14743216, 17145710]
Rigi (Antiviral innate immune response receptor RIG-I) acts on [this gene product] [Macrophage; PMID 16153868, 16177806, 17468758, 17706453]
Syk (Tyrosine-protein kinase SYK) activates [this gene product] [NCI-PID, REACH, Sparser, Wang, iPTMnet; PMID 12711606, 19014652, 21459462, 21674813]
Abl1 (Tyrosine-protein kinase ABL1) activates [this gene product] [PhosphoSite, SPIKE, iPTMnet, phosphoELM; PMID 14757045, 12167702, 20841568]
Btk (Tyrosine-protein kinase BTK) activates [this gene product] [PhosphoNetworks, PhosphoSite, REACH, Wang; PMID 12167702, 12909638, 30887112]
Cdc34 (Ubiquitin-conjugating enzyme E2 R1) inhibits [this gene product] [CancerCellMap, HINT, HPRD, InnateDB, SPIKE, Wang; PMID 10329681, 20347421, 10437795]
Nkiras1 (NF-kappa-B inhibitor-interacting Ras-like protein 1) activates [this gene product] [CancerCellMap, HPRD, MPPI, NetPath, Reactome, SPIKE, Wang; PMID 10657303, 12672800, 18434448]
Rbx1 (E3 ubiquitin-protein ligase RBX1) inhibits [this gene product] [ACSN, NRF2ome; PMID 10066435, 9859996, 10230406]
Akt1 (RAC-alpha serine/threonine-protein kinase) acts on [this gene product] [Macrophage; PMID 11254732, 11714830]
Aurka (Aurora kinase A) inhibits [this gene product] [NCI-PID, PhosphoSite, REACH, SIGNOR, Wang, iPTMnet; PMID 17308110, 23993973]
Aurkc (Aurora kinase C) activates [this gene product] [PhosphoSite, REACH, RLIMS-P, SIGNOR, Sparser; PMID 29050234, 34030642]
Casp3 (Caspase-3) activates [this gene product] [InnateDB, REACH, SIGNOR; PMID 9367996, 29752472]
Grk2 (G protein-coupled receptor kinase 2) acts on [this gene product] [DIP, RLIMS-P; PMID 19008357, 19796012]
Grk5 (G protein-coupled receptor kinase 5) acts on [this gene product] [DIP, REACH, iPTMnet; PMID 19008357, 22095977]
Map3k2 activates [this gene product] [CancerCellMap, HPRD, NetPath, PhosphoPoint, Wang; PMID 10085062, 14636585]
Map3k3 (Mitogen-activated protein kinase kinase kinase 3) activates [this gene product] [CancerCellMap, HPRD, NetPath, PhosphoPoint, Wang; PMID 10085062, 14636585]
Nkiras2 (NF-kappa-B inhibitor-interacting Ras-like protein 2) acts on [this gene product] [CancerCellMap, HPRD, MPPI, NetPath, Reactome, SPIKE, Wang; PMID 10657303, 12672800]
Pbk (Lymphokine-activated killer T-cell-originated protein kinase) acts on [this gene product] [REACH, RLIMS-P, Sparser, iPTMnet; PMID 23250755, 24440499]
Prkcz (Protein kinase C zeta type) inhibits [this gene product] [InnateDB, Wang; PMID 10764587, 12893839]
Sirt1 (NAD-dependent protein deacetylase sirtuin-1) activates (majority of sources) or inhibits [this gene product] [SPIKE; PMID 15152190, 19408108]
Tnfsf11 (Tumor necrosis factor ligand superfamily member 11) acts on [this gene product] [HPRD, REACH; PMID 10635328, 31300317]
Ube2d2 (Ubiquitin-conjugating enzyme E2 D2) inhibits [this gene product] [CancerCellMap, HINT, HPRD, InnateDB, SPIKE, Wang; PMID 10329681, 32051583]
Ube2d3 inhibits [this gene product] [BioGRID, CancerCellMap, HINT, HPRD, InnateDB, SPIKE, Wang; PMID 10329681, 20347421]
Atm (Serine-protein kinase ATM) activates [this gene product] [Macrophage, Wang; PMID 16965765]
Capn3 inhibits [this gene product] [CancerCellMap, SPIKE; PMID 9873017]
Dnaja3 (DnaJ homolog subfamily A member 3, mitochondrial) inhibits [this gene product] [InnateDB, Wang; PMID 15601829]
G3bp2 (Ras GTPase-activating protein-binding protein 2) inhibits [this gene product] [CancerCellMap, HPRD, NetPath, SIGNOR; PMID 10969074]
Grk6 acts on [this gene product] [RLIMS-P, iPTMnet; PMID 25881508]
Jak2 (Tyrosine-protein kinase JAK2) activates [this gene product] [HPRD, PhosphoPoint, Wang; PMID 11493922]
Mapk15 (Mitogen-activated protein kinase 15) acts on [this gene product] [PhosphoSite, REACH, RLIMS-P, Sparser; PMID 28467781]
Nfe2l2 (Nuclear factor erythroid 2-related factor 2) acts on [this gene product] [NRF2ome; PMID 16246346]
Nos1 inhibits [this gene product] [SPIKE; PMID 17910475]
Prkaca (cAMP-dependent protein kinase catalytic subunit alpha) activates [this gene product] [KEGG, NetPath; PMID 15637292]
Prkci (Protein kinase C iota type) acts on [this gene product] [HPRD, PhosphoPoint; PMID 10848576]
Ptpn1 (Tyrosine-protein phosphatase non-receptor type 1) inhibits [this gene product] [DEPOD, HPRD, SIGNOR, SPIKE; PMID 8940099]
Rhoa (Transforming protein RhoA) inhibits [this gene product] [Cui2007, REACH, Wang; PMID 14741690]
Rnf7 (RING-box protein 2) inhibits [this gene product] [SIGNOR; PMID 23136067]
Rnf7l inhibits [this gene product] [SIGNOR; PMID 23136067]
Rps6ka2 (Ribosomal protein S6 kinase alpha-2) inhibits [this gene product] [SIGNOR, iPTMnet; PMID 20385620]
Tcl1a (T-cell leukemia/lymphoma protein 1A) inhibits [this gene product] [HuRI, SPIKE; PMID 19668332]
Tyr (Tyrosinase) acts on [this gene product] [dbPTM; PMID 8797825]
Signalling regulators without a cited paper, each activates [this gene product]: Atr, C4bpa, Epo, Epor, Il12b, Il12rb1, Il23a, Il23r, Nr0b2, Nr1h3, Nr2f1, Prkca, Rxra, Traf1, Trex1, Tyk2 [Wang]; Insr [HPRD, PhosphoSite, Wang, iPTMnet, phosphoELM]; Prkcb, Traf2 [Cui2007, Wang]
Signalling regulators without a cited paper, each acts on [this gene product]: Aurkb [PhosphoSite]; Sgk1 [HPRD, PhosphoSite, iPTMnet, phosphoELM]
Signalling regulators without a cited paper, each inhibits [this gene product]: Fbxl5, Fbxo15, Fbxo31, Fbxo6, Jun, Lpar1, Lpar2, Lpar3, Mapk1, Mapk3, Pbp2, Pebp1, Prkcd, Sp1, Stat5a, Stat5b, Tdp2, Tnfaip3, Tnfrsf1a [Wang]; Ppara [Cui2007, Wang]
Rela (Transcription factor p65) activates (majority of sources) or inhibits [this gene product] [ARACNe-GTEx, ExTRI, FANTOM4, HOCOMOCO, IntAct, JASPAR, KEGG, ReMap, RegNetwork, TRED, TRRUST, DoRothEA confidence A; PMID 11060311, 11744993, 12859951, 12885753, 15499023, 17876798, 18204072, 18981184, 22723832, 23422506, 23450368, 24083678, 25759022, 7775482, 9250151]
Nfkb1 (Nuclear factor NF-kappa-B p105 subunit) activates (majority of sources) or inhibits [this gene product] [ENCODE-proximal, ExTRI, FANTOM4, IntAct, KEGG, RegNetwork, TRED, TRRUST, DoRothEA confidence A; PMID 10454561, 11060311, 11744993, 12885753, 15499023, 17709515, 17876798, 7775482, 9250151]
Ppara (Peroxisome proliferator-activated receptor alpha) induces transcription of [this gene product] [ExTRI, GEREDB, NTNU.Curated, RegNetwork, TRED, TRRUST, DoRothEA confidence A; PMID 10980195, 11981037, 12393563, 14713228, 14976045, 19438714]
Nr3c1 (Glucocorticoid receptor) induces transcription of [this gene product] [ENCODE-proximal, ExTRI, NTNU.Curated, SIGNOR; PMID 11694573, 12361720, 15879558, 7569975]
Rel induces transcription of [this gene product] [ExTRI, FANTOM4, RegNetwork, TRED, DoRothEA confidence A; PMID 16289774, 7636983, 8700518, 8262046]
Rbpj (Recombining binding protein suppressor of hairless) induces transcription of [this gene product] [ExTRI, TFactS; PMID 12700242, 16763620]
Ctnnb1 (Catenin beta-1) represses transcription of [this gene product] [TFactS; PMID 16959035]
Foxp3 (Forkhead box protein P3) regulates transcription of [this gene product] [HTRIdb; PMID 20554955]
Parp10 (Protein mono-ADP-ribosyltransferase PARP10) represses transcription of [this gene product] [GOA; PMID 23575687]
Pgr (Progesterone receptor) induces transcription of [this gene product] [ExTRI, NTNU.Curated; PMID 12361720]
Zbtb20 (Zinc finger and BTB domain-containing protein 20) represses transcription of [this gene product] [SIGNOR; PMID 23776228]
Sumoylation at Lys21 by Ube2e3 [SIGNOR; PMID 10582246]
Ubiquitination at Lys21 by Fbxw11 [SIGNOR; PMID 7479976, 9990853]
Ubiquitination at Lys22 by Fbxw11 [SIGNOR; PMID 7479976, 9990853]
Phosphorylation at Ser32 by Ikbkb [BEL-Large-Corpus, HPRD, KEA, PhosphoSite, REACH, Reactome, SIGNOR, Sparser, phosphoELM; PMID 10723127, 16319058, 8601309, 9214631, 9721103, 10398585, 12138192, 12403772, 16007147, 7796813, 8657102, 10882136, 11815618, 11858955, 11923072, 14751757, 15210742, 17322026, 17615396, 17693123, 18657515, 20001801, 21490922, 22579987, 22953243, 23328071, 23707515, 23970940, 24386391, 24586253, 24911653, 25082354, 25133483, 25753787, 27682876, 28086098, 28107677, 29139553, 33348917, 33375283, 33838472, 9346241, 9632633, 9689078]; Chuk [HPRD, KEA, PhosphoSite, REACH, RLIMS-P, SIGNOR, Sparser, dbPTM, phosphoELM; PMID 10398585, 10421793, 10723127, 12138192, 12403772, 16007147, 7796813, 8601309, 8657102, 9214631, 9721103, 10882136, 11858955, 11923072, 14751757, 15210742, 15939554, 18794072, 20484017, 21490922, 22953243, 23970940, 25133483, 26930276, 27682876, 28107677, 32457070, 33348917, 9244310, 9346241, 9509763, 9632633, 10329681]; Ikbke [HPRD, KEA, PhosphoSite, REACH, RLIMS-P, SIGNOR, Sparser, dbPTM, phosphoELM; PMID 10398585, 10421793, 10723127, 12138192, 12403772, 16007147, 7796813, 8601309, 8657102, 9214631, 9721103, 10882136, 11858955, 11923072, 14751757, 15210742, 15939554, 18794072, 20484017, 21490922, 22953243, 23970940, 25133483, 26930276, 27682876, 28107677, 32457070, 33348917, 9244310, 9346241, 9509763, 9632633, 10329681]; Rps6ka1 [HPRD, KEA, PhosphoSite, REACH, RLIMS-P, SIGNOR, Sparser, phosphoELM; PMID 10723127, 8601309, 9214631, 9721103, 10398585, 12138192, 12403772, 16007147, 7796813, 8657102, 10411321, 10882136, 11152962]; Csnk2a1 [HPRD, KEA, PhosphoSite, RLIMS-P, SIGNOR, phosphoELM; PMID 10398585, 10723127, 12138192, 12403772, 16007147, 7796813, 8601309, 8657102, 9214631, 9721103]; Csnk2a2 [HPRD, KEA, PhosphoSite, SIGNOR, phosphoELM; PMID 10398585, 10723127, 12138192, 12403772, 16007147, 7796813, 8601309, 8657102, 9214631, 9721103]; Eif2ak2 [HPRD, KEA, PhosphoSite, RLIMS-P, SIGNOR, phosphoELM; PMID 10723127, 8601309, 9214631, 9721103, 10398585, 12138192, 12403772, 16007147, 7796813, 8657102]; Map3k14 [HPRD, KEA, PhosphoSite, phosphoELM; PMID 10398585, 10723127, 12138192, 12403772, 16007147, 7796813, 8601309, 8657102, 9214631, 9721103]; Rps6ka3 [HPRD, KEA, PhosphoSite, REACH, SIGNOR, Sparser, phosphoELM; PMID 17570479, 20385620, 23936765, 26253302, 28314444]; Ikbkg [HPRD, KEA, PhosphoSite, REACH, SIGNOR, Sparser, phosphoELM; PMID 16319058, 18207244, 22435544, 9346241]; Aurka [NCI-PID, PhosphoSite, REACH, SIGNOR; PMID 17308110, 23993973]; Aurkc [PhosphoSite, REACH, RLIMS-P, SIGNOR, Sparser; PMID 29050234, 34030642]; Rps6ka2 [SIGNOR; PMID 20385620]; Chuk [PhosphoSite, SIGNOR; PMID 9346241]; Ikbkb [PhosphoSite, SIGNOR; PMID 11815618]; Rps6ka1 [SIGNOR; PMID 10398585]; Mapk15 [PhosphoSite, REACH, Sparser; PMID 28467781]; Tbk1 [HPRD, PhosphoSite, phosphoELM]; Stk4 [PhosphoSite]; Sgk1 [HPRD, PhosphoSite, phosphoELM]; Aurkb [PhosphoSite]
Phosphorylation at Ser36 by Ikbkb [HPRD, KEA, NCI-PID, PhosphoSite, REACH, RLIMS-P, Reactome, SIGNOR, Sparser, phosphoELM; PMID 10398585, 10421793, 10783893, 12138192, 12403772, 16007147, 7796813, 8601309, 8657102, 9721103, 10527519, 10882136, 11356195, 11815618, 11858955, 11923072, 14751757, 18657515, 20001801, 23970940, 24386391, 24586253, 25082354, 25753787, 28086098, 29139553, 33348917, 33838472, 9271416, 9346241, 9346485, 9632633, 9689078]; Chuk [BEL-Large-Corpus, HPRD, KEA, PhosphoSite, REACH, RLIMS-P, SIGNOR, Sparser, dbPTM, phosphoELM; PMID 10398585, 10421793, 10783893, 12138192, 12403772, 16007147, 7796813, 8601309, 8657102, 9721103, 10882136, 11858955, 11923072, 14751757, 20484017, 23970940, 32457070, 33348917, 9244310, 9346241, 9509763, 9632633, 9689078, 10329681]; Ikbke [BEL-Large-Corpus, HPRD, KEA, PhosphoSite, REACH, RLIMS-P, SIGNOR, Sparser, phosphoELM; PMID 10398585, 10421793, 10783893, 12138192, 12403772, 16007147, 7796813, 8601309, 8657102, 9721103, 10740266, 10882136, 11312120, 11815618, 15939554, 16199137, 18794072, 25133483]; Tbk1 [HPRD, KEA, PhosphoSite, SIGNOR, phosphoELM; PMID 10783893, 8601309, 9721103, 10398585, 10421793, 12138192, 12403772, 16007147, 7796813, 8657102, 11815618]; Csnk2a1 [HPRD, KEA, PhosphoNetworks, PhosphoSite, SIGNOR, phosphoELM; PMID 10398585, 10421793, 10783893, 12138192, 12403772, 16007147, 7796813, 8601309, 8657102, 9721103]; Csnk2a2 [HPRD, KEA, PhosphoSite, SIGNOR, phosphoELM; PMID 10398585, 10421793, 10783893, 12138192, 12403772, 16007147, 7796813, 8601309, 8657102, 9721103]; Map3k14 [HPRD, KEA, PhosphoSite, phosphoELM; PMID 10398585, 10421793, 10783893, 12138192, 12403772, 16007147, 7796813, 8601309, 8657102, 9721103]; Ikbkg [REACH, SIGNOR, Sparser; PMID 22435544, 9346241]; Chuk [PhosphoSite, SIGNOR; PMID 9346241]; Ikbkb [PhosphoSite, SIGNOR; PMID 11815618]; Mapk15 [PhosphoSite, REACH, RLIMS-P, Sparser; PMID 28467781]; Stk4 [PhosphoSite]
Dephosphorylation at Tyr42 by Ptpn13 [DEPOD, SIGNOR; PMID 11106428, 9882613]; Ptpn1 [DEPOD, SIGNOR; PMID 8940099]; Ptpn13 [SIGNOR; PMID 11106428]
Phosphorylation at Tyr42 by Src [HPRD, KEA, Li2012, NCI-PID, PhosphoSite, REACH, RLIMS-P, SIGNOR, Sparser, phosphoELM; PMID 12429743, 8797825, 9792645, 12432072, 14991073, 18675321, 21459462, 24101387, 24216290, 24637265, 25671697, 34459125]; Lck [HPRD, KEA, NCI-PID, PhosphoNetworks, PhosphoSite, SIGNOR, phosphoELM; PMID 12429743, 8797825, 9792645, 12432072, 17570479, 14534291]; Tyr [dbPTM; PMID 8797825]; Ptpn1 [SIGNOR; PMID 8940099]; Ptpn13 [SIGNOR; PMID 11106428]; Insr [HPRD, PhosphoSite, phosphoELM]
Phosphorylation at Ser262 by Aurka [PhosphoSite]; Aurkc [PhosphoSite]; Aurkb [PhosphoSite]
Phosphorylation at Ser283 by Csnk2a1 [HPRD, KEA, PhosphoNetworks, PhosphoSite, RLIMS-P, SIGNOR, phosphoELM; PMID 8622692]; Csnk2a2 [HPRD, KEA, PhosphoSite, SIGNOR, phosphoELM; PMID 8622692]
Phosphorylation at Ser288 by Csnk2a1 [HPRD, KEA, PhosphoNetworks, PhosphoSite, SIGNOR, phosphoELM; PMID 8622692]; Csnk2a2 [SIGNOR; PMID 8622692]
Phosphorylation at Tyr289 by Btk [PhosphoSite, REACH; PMID 30887112]
Phosphorylation at Thr291 by Csnk2a2 [HPRD, KEA, PhosphoSite, SIGNOR, phosphoELM; PMID 10398585, 17570479, 8622692]; Csnk2a1 [HPRD, KEA, PhosphoNetworks, PhosphoSite, SIGNOR, phosphoELM; PMID 10398585, 8622692]
Phosphorylation at Ser293 by Csnk2a1 [HPRD, KEA, PhosphoSite, RLIMS-P, SIGNOR, phosphoELM; PMID 8622692, 12167702, 8668171]; Csnk2a2 [SIGNOR; PMID 8622692]
Binding partners, no direction known: Arrb2 [HINT, HPRD, InnateDB; PMID 15125834, 15173580]; Capn1 [HPRD, SPIKE; PMID 10521480, 16189514]; Commd1 [BioGRID, CancerCellMap, HPRD, InnateDB, NetPath, SPIKE, Wang; PMID 14685242]; Dynll1 [HPRD, Lit-BM-17; PMID 9372968]; Elp1 [CancerCellMap, HINT, HPRD, InnateDB, NetPath, SPIKE, Wang; PMID 14743216, 9751059, 17145710]; Hdac1 [HINT, HPRD, InnateDB; PMID 12972430, 15536134]; Hif1an [HINT, IntAct; PMID 17003112, 26972000, 33961781]; Mcm5 [CancerCellMap, HPRD, NetPath, SPIKE; PMID 14743216, 17145710]; Mcm7 [CancerCellMap, HPRD, NetPath, SPIKE; PMID 14743216, 17145710]; Ncor2 [CancerCellMap, HINT, HPRD, InnateDB, SPIKE, Wang; PMID 12589049, 15536134]; Nfkb2 [CancerCellMap, HINT, HPRD, IntAct, Macrophage, NetPath, SPIKE; PMID 14743216, 33961781, 35271311, 15145317, 15371334, 17145710]; [this gene product] [CancerCellMap, HINT, HPRD, NetPath; PMID 10581242, 10655476, 11801607, 10066434, 16951195, 35918322, 10066435, 10657303, 10969074, 14636585, 14685242, 14743216, 16931600, 9426183, 9734360]; Pik3r1 [HPRD, Wang; PMID 9892650]; Polrmt [IntAct, SPIKE; PMID 14743216, 17145710]; Pom121 [HPRD, HuRI, SPIKE; PMID 16189514, 16713569]; Rel [CancerCellMap, HINT, HPRD, InnateDB, IntAct, Lit-BM-17, Macrophage, NetPath, SPIKE, Wang; PMID 14743216, 12820969, 16226509, 16888014, 26496610, 33961781, 8887627, 10706725, 25759022, 26186194, 15145317, 15371334, 17145710]; Relb [HINT, IntAct, SPIKE; PMID 12820969, 14743216, 19020113, 33961781, 17145710]; Rps3 [HINT, InnateDB, IntAct; PMID 18045535, 21399639, 24457201]; Rwdd3 [HPRD, SPIKE; PMID 17956732]; Slc25a5 [HPRD, SPIKE; PMID 11287411, 14743216, 17145710]; Sumo1 [HPRD, InnateDB, NetPath, SPIKE, Wang; PMID 9734360, 10187858]; Tp53 [HINT, HPRD, Lit-BM-17, SPIKE; PMID 11799106, 15969767, 16713569]; Ubb [Cui2007, DIP, Wang; PMID 17206147, 18723677, 24509793]; Ubc [DIP, HINT, IntAct, SPIKE; PMID 17206147, 18723677, 24509793, 10066434, 10570937, 11950839, 17318178, 18539148, 19933270, 20347421]; Ube2d1 [BioGRID, HINT, InnateDB, Lit-BM-17; PMID 9362451, 9409737, 10437795]; Ube2i [BioGRID, HINT, Lit-BM-17; PMID 9734360, 23601649, 9409737]; Vcp [BioGRID, HPRD, SPIKE; PMID 10930447, 9452483, 17145710]

Target: Nfkbia
Identifier: Q9Z1E3
Protein name: NF-kappa-B inhibitor alpha